One subsystem of Path2Models BMID000000141621, a genome-scale metabolic model of Pyrobaculum arsenaticum (strain DSM 13514 / JCM 11321): 23 reactions and 28 genes.
The model assigns no subsystems; reactions are grouped by the KEGG pathway of their KEGG reaction, so a group may be only a fragment of its pathway. Arrows are two-way because the pipeline did not curate directions.

reaction | equation | compartment | EC | gene rule | PMID
3-Phospho-D-glycerate:NAD+ 2-oxidoreductase | H(+) + NADH(2-) + 3-phospho-hydroxypyruvate <=> 3-phospho-D-glycerate + NAD(+) | intracellular | 1.1.1.95 | PARS_RS08765 [Pars_1736] | -
2-Phospho-D-glycerate 2,3-phosphomutase | 3-phospho-D-glycerate <=> 2-phospho-D-glycerate | intracellular | 5.4.2.1, 5.4.2.4 | PARS_RS07760 [Pars_1540] or MetaCyc_GHGQ_1558_MONOMER | -
ATP:(R)-glycerate 2-phosphotransferase | H(+) + 2-phospho-D-glycerate + ADP <=> D-glycerate + ATP | intracellular | 2.7.1.165, 2.7.1.31 | PARS_RS02400 [Pars_0472] or MetaCyc_GHGQ_475_MONOMER | -
D-Glycerate:NADP+ 2-oxidoreductase | H(+) + 3-hydroxypyruvate + NADPH <=> D-glycerate + NADP(+) | intracellular | 1.1.1.79, 1.1.1.81, 1.1.1.92 | MetaCyc_GHGQ_475_MONOMER | -
D-Glycerate:NAD+ 2-oxidoreductase | H(+) + NADH(2-) + 3-hydroxypyruvate <=> D-glycerate + NAD(+) | intracellular | 1.1.1.26, 1.1.1.29, 1.1.1.79, 1.1.1.81 | - | -
L-Homoserine:NAD+ oxidoreductase | H(+) + NADH(2-) + L-aspartate 4-semialdehyde <=> L-homoserine zwitterion + NAD(+) | intracellular | 1.1.1.3 | PARS_RS04800 [Pars_0949] | -
ATP:L-homoserine O-phosphotransferase | H(+) + O-phosphonato-L-homoserine(2-) + ADP <=> ATP + L-homoserine zwitterion | intracellular | 2.7.1.39 | PARS_RS05450 [Pars_1078] or MetaCyc_GHGQ_1091_MONOMER | -
L-homoserine:NADP+ oxidoreductase | H(+) + L-aspartate 4-semialdehyde + NADPH <=> L-homoserine zwitterion + NADP(+) | intracellular | 1.1.1.3 | PARS_RS04800 [Pars_0949] or MetaCyc_GHGQ_960_MONOMER | -
L-Aspartate-4-semialdehyde:NADP+ oxidoreductase (phosphorylating) | H(+) + 4-phosphonato-L-aspartic acid(2-) + NADPH <=> L-aspartate 4-semialdehyde + NADP(+) + phosphate | intracellular | 1.2.1.11 | asd [Pars_0957] or MetaCyc_GHGQ_968_MONOMER | -
ATP:L-aspartate 4-phosphotransferase | ATP + L-aspartate(1-) <=> 4-phosphonato-L-aspartic acid(2-) + ADP | intracellular | 2.7.2.4 | PARS_RS04850 [Pars_0958] or MetaCyc_GHGQ_181_MONOMER or MetaCyc_GHGQ_969_MONOMER | -
O-phospho-L-serine phosphohydrolase | H2O + O-phospho-L-serine <=> L-serine + phosphate | intracellular | 3.1.3.2, 3.1.3.26, 3.1.3.3, 3.1.3.8 | PARS_RS10540 [Pars_2080] | -
L-Serine:glyoxylate aminotransferase | L-serine + glyoxylate <=> glycine + 3-hydroxypyruvate | intracellular | 2.6.1.45 | PARS_RS09445 [Pars_1870] or glyA [Pars_0048] or MetaCyc_GHGQ_1895_MONOMER | -
5,10-Methylenetetrahydrofolate:glycine hydroxymethyltransferase | (6R)-5,10-methylenetetrahydrofolate + H2O + glycine <=> L-serine + (6S)-5,6,7,8-tetrahydrofolate | intracellular | 2.1.2.1 | glyA [Pars_0048] or MetaCyc_GHGQ_48_MONOMER | -
L-Serine:pyruvate aminotransferase | pyruvate + L-serine <=> L-alanine zwitterion + 3-hydroxypyruvate | intracellular | 2.6.1.51 | PARS_RS09445 [Pars_1870] | -
L-serine ammonia-lyase | NH4(+) + pyruvate <=> L-serine | intracellular | 4.2.1.13, 4.3.1.15, 4.3.1.17, 4.3.1.19 | ilvA [Pars_1533] | -
L-serine hydro-lyase [adding 1-C-(indol-3-yl)glycerol 3-phosphate; L-tryptophan and glyceraldehyde-3-phosphate-forming] | H2O + D-glyceraldehyde 3-phosphate + L-tryptophan zwitterion <=> L-serine + (1S,2R)-1-C-(indol-3-yl)glycerol 3-phosphate(2-) | intracellular | 4.2.1.20 | PARS_RS07140 [Pars_1418] or trpA [Pars_1422] or MetaCyc_GHGQ_1433_MONOMER or MetaCyc_GHGQ_1437_MONOMER | -
S-aminomethyldihydrolipoylprotein:(6S)-tetrahydrofolate aminomethyltransferase (ammonia-forming) | NH4(+) + dihydrolipoylprotein + (6R)-5,10-methylenetetrahydrofolate <=> (6S)-5,6,7,8-tetrahydrofolate + S(8)-aminomethyldihydrolipoylprotein | intracellular | 2.1.2.10 | glyA [Pars_0048] | -
Glycine:2-oxoglutarate aminotransferase | 2-oxoglutarate + glycine <=> glyoxylate + L-glutamate | intracellular | 2.6.1.4, 2.6.1.44 | PARS_RS09445 [Pars_1870] | -
Glycine:ferricytochrome-c oxidoreductase (deaminating) | H2O + 2 ferricytochrome c + glycine <=> 2 H(+) + NH4(+) + 2 ferrocytochrome c + glyoxylate | intracellular | 1.4.2.1 | PARS_RS09445 [Pars_1870] | -
glycine:oxygen oxidoreductase (deaminating) | H2O + glycine + dioxygen <=> NH4(+) + hydrogen peroxide + glyoxylate | intracellular | 1.4.3.19, 1.4.3.3 | PARS_RS09445 [Pars_1870] | -
L-threonine ammonia-lyase (2-oxobutanoate-forming) | NH4(+) + 2-oxobutanoate <=> L-threonine zwitterion | intracellular | 4.3.1.19 | ilvA [Pars_1533] or MetaCyc_GHGQ_1551_MONOMER | -
O-phospho-L-homoserine phosphate-lyase (adding water;L-threonine-forming) | O-phosphonato-L-homoserine(2-) + H2O <=> L-threonine zwitterion + phosphate | intracellular | 4.2.3.1, 4.2.99.2 | thrC [Pars_0959] or MetaCyc_GHGQ_970_MONOMER | -
Trimethylaminoacetate:L-homosysteine S-methyltransferase | homocysteine zwitterion + betaine <=> N,N-dimethylglycine zwitterion + L-methionine zwitterion | intracellular | 2.1.1.5 | PARS_RS05420 [Pars_1072] | -

Subsystem: Glycine, serine and threonine metabolism